Target: Il17rc
Organism: Rattus norvegicus (translated from human by orthology)
Identifier: D3ZIM0

Regulation collected from pathway and interaction resources:
A6JJ80 activates Il17rc [CellTalkDB, Fantom5, Guide2Pharma, HINT, InnateDB, Ramilowski2015, STRING, UniProt, connectomeDB2020, iTALK, scConnect; PMID 18684971, 19838198, 35863378, 36260993, 17911633]
Il17f (Interleukin-17F) activates Il17rc [CellTalkDB, Guide2Pharma, HINT, InnateDB, UniProt, scConnect; PMID 28827714, 19838198, 32187518, 17911633, 18684971]
Fn1 acts on Il17rc [CellTalkDB, EMBRACE, Fantom5, STRING, iTALK; PMID 32196115]
Signalling regulators without a cited paper, each acts on Il17rc: Il17c [Kirouac2010]
A0A0G2JSI8 regulates transcription of Il17rc [HTRIdb; PMID 20610535]